L-proline degradation into L-glutamate in Pseudidiomarina homiensis

Class: Amino-acid degradation. Proteins placed by automatic annotation (unreviewed entries).

Sub-pathway: L-glutamate from L-proline
Step 2 of 2: L-glutamate gamma-semialdehyde dehydrogenase (EC 1.2.1.88); proline dehydrogenase (EC 1.5.5.2). Genes: CWI70_00210 (A0A432Y2T3)
  L-glutamate 5-semialdehyde + NAD(+) + H2O = L-glutamate + NADH + 2 H(+) [RHEA:30235]
  L-proline + a quinone = (S)-1-pyrroline-5-carboxylate + a quinol + H(+) [RHEA:23784]
